Tyrosine metabolism in unclassified Sutterella (metagenomic species pangenome msp_0466)
Subsystem of Gut microbiome atlas model msp_0466, a genome-scale metabolic model of unclassified Sutterella (metagenomic species pangenome msp_0466). It holds 3 reactions.
The model file names no subsystems; reactions are grouped by the subsystem or pathway that their identifiers have in BiGG, VMH, KEGG or MetaCyc, so a group may be only a fragment of its pathway.

1. 3-Fumarylpyruvate acylhydrolase, EC 3.7.1.5
   H2O + 3-Fumarylpyruvate -> Pyruvate + H+ + Fumarate  (cytosol)

2. 2,4-dihydroxyhept-2-enedioate hydro-lyase, EC 4.2.1.-
   H2O + 2-Hydroxyhepta-2,4-dienedioate <-> 2,4-Dihydroxyhept-2-enedioate  (cytosol)

3. rxn02883, EC 4.2.1.-
   2,4-Dihydroxyhept-2-enedioate -> H2O + 2-Oxohept-3-enedioate  (cytosol)